Organism: Cucumis sativus L.
Source: MapMan bin assignment (PLAZA 5.0)

Genes assigned to this bin (2):
- CsaV3_3G042480
- CsaV3_6G052790

MapMan bin: Cell wall organisation > pectin > modification and degradation > polygalacturonase activities > polygalacturonase (QRT3)
Identifier: 21.3.5.1.2
Parent bin: Cell wall organisation > pectin > modification and degradation > polygalacturonase activities
